Pyridoxal 5'-phosphate salvage in Bartonella birtlesii LL-WM9

Class: Cofactor metabolism. Proteins placed by automatic annotation (unreviewed entries).

Sub-pathway: pyridoxal 5'-phosphate from pyridoxine 5'-phosphate
Step 1 of 1: pyridoxal 5'-phosphate synthase (EC 1.4.3.5). Genes: pdxH (ME7_00254, J0YTQ1)
  pyridoxine 5'-phosphate + O2 = pyridoxal 5'-phosphate + H2O2 [RHEA:15149]
  pyridoxamine 5'-phosphate + O2 + H2O = pyridoxal 5'-phosphate + H2O2 + NH4(+) [RHEA:15817]
